EMBL GEMs Photobacterium sanctipauli A 394: Inorganic Ion Transport and Metabolism
Organism: Photobacterium sanctipauli A 394
41 reactions and 34 genes.
The model file names no subsystems; reactions are grouped by the subsystem or pathway that their identifiers have in BiGG, VMH, KEGG or MetaCyc, so a group may be only a fragment of its pathway.

reaction | equation | compartment | EC | gene rule | PMID
ASR: Arsenate reductase | Arsenate + 2 Reduced glutathione -> Arsenite + Oxidized glutathione + H2O | cytosol | 1.20.4.1 | WP_036826836.1 | -
CAt6pp: Calcium / sodium antiporter (1:1) | Calcium [cytosol] + Sodium [periplasm] <-> Sodium [cytosol] + Calcium [periplasm] | several | - | WP_036820238.1 | -
CLt3_2pp: Chloride transport out via proton antiport (2:1) (periplasm) | H+ [cytosol] + 2 Chloride [periplasm] -> 2 Chloride [cytosol] + H+ [periplasm] | several | - | WP_036831656.1 | -
COBALT2abcpp: Cobalt (Co+2) ABC transporter (periplasm) | ATP [cytosol] + Co2+ [cytosol] + H2O [cytosol] -> ADP [cytosol] + H+ [cytosol] + Phosphate [cytosol] + Co2+ [periplasm] | several | - | WP_036816472.1 | -
COBALT2t3pp: Cobalt (Co+2) transport out via proton antiport (periplasm) | Co2+ [cytosol] + H+ [periplasm] -> H+ [cytosol] + Co2+ [periplasm] | several | - | WP_036817601.1 | -
CU2abcpp: Copper (Cu+2) ABC transporter (periplasm) | ATP [cytosol] + Cu2+ [cytosol] + H2O [cytosol] -> ADP [cytosol] + H+ [cytosol] + Phosphate [cytosol] + Cu2+ [periplasm] | several | 3.6.3.4 | WP_036816472.1 | -
CYANSTpp: Cyanide sulfurtransferase (periplasmic) | Hydrogen cyanide + Thiosulfate -> H+ + Sulfite + Thiocyanate | periplasm | 2.8.1.1 | WP_036817736.1 or WP_036828980.1 | -
FDMO2: FMNH2-dependent monooxygenase (methanesulfonate) | Reduced FMN + Methanesulfonate + O2 -> Formaldehyde + FMN + H+ + H2O + Sulfite | cytosol | 1.14.14.5 | - | -
FE2abcpp: Iron (II) transport via ABC system (periplasm) | ATP [cytosol] + H2O [cytosol] + Fe2+ [periplasm] -> ADP [cytosol] + Fe2+ [cytosol] + H+ [cytosol] + Phosphate [cytosol] | several | - | WP_036830925.1 or WP_051902434.1 | -
FE3abcpp: Iron (III) transport via ABC system (periplasm to cytoplasm) | ATP [cytosol] + H2O [cytosol] + Fe3+ [periplasm] -> ADP [cytosol] + Fe3+ [cytosol] + H+ [cytosol] + Phosphate [cytosol] | several | 3.6.3.30 | WP_036818129.1 and WP_036824478.1 and WP_036824481.1 | -
FEENTERabcpp: Fe-enterobactin transport via ABC system (periplasm) | ATP [cytosol] + H2O [cytosol] + Fe-enterobactin [periplasm] -> ADP [cytosol] + Fe-enterobactin [cytosol] + H+ [cytosol] + Phosphate [cytosol] | several | 3.6.3.34 | - | -
FEENTERR3: Fe-enterobactin reduction (Fe(III)-unloading) | 2 Fe-enterobactin + Reduced riboflavin -> 2 Enterochelin + 2 Fe2+ + 2 H+ + Riboflavin | cytosol | - | - | -
FEENTERtex: Enterochelin transport (secretion periplasm) | Enterochelin [periplasm] + H+ [periplasm] -> H+ [cytosol] + Enterochelin [extracellular space] | several | - | WP_051902153.1 or WP_081878990.1 | -
FEROXGFER3: Ferrioxamine Fe III reduction and offloading | Reduced riboflavin + 2 Ferrioxamine-G-fe -> 2 Fe2+ + 2 H+ + Riboflavin + 2 Ferrioxamine-G | cytosol | - | - | -
HG2abcpp: Mercury (Hg+2) ABC transporter (periplasm) | ATP [cytosol] + H2O [cytosol] + Hg2+ [cytosol] -> ADP [cytosol] + H+ [cytosol] + Phosphate [cytosol] + Hg2+ [periplasm] | several | - | WP_036816472.1 | -
MG2uabcpp: Magnesium (Mg+2) ABC transporter (ubtake, periplasm) | ATP [cytosol] + H2O [cytosol] + Magnesium [periplasm] -> ADP [cytosol] + H+ [cytosol] + Magnesium [cytosol] + Phosphate [cytosol] | several | 3.6.3.2 | WP_036823981.1 | -
MOBDabcpp: Molybdate transport via ABC system (periplasm) | ATP [cytosol] + H2O [cytosol] + Molybdate [periplasm] -> ADP [cytosol] + H+ [cytosol] + Molybdate [cytosol] + Phosphate [cytosol] | several | 3.6.3.29 | WP_036822440.1 and WP_036822443.1 and WP_036822448.1 | -
N2Otpp: Nitrious oxide transport (diffusion) | Nitrous oxide [periplasm] <-> Nitrous oxide [cytosol] | several | - | none (spontaneous) | -
NAt3_1p5pp: Sodium proton antiporter (H:NA is 1.5) (periplasm) | 2 Sodium [cytosol] + 3 H+ [periplasm] -> 3 H+ [cytosol] + 2 Sodium [periplasm] | several | - | WP_036824191.1 | -
NAt3_2pp: Sodium proton antiporter (H:NA is 2) (periplasm) | Sodium [cytosol] + 2 H+ [periplasm] -> 2 H+ [cytosol] + Sodium [periplasm] | several | - | WP_036821179.1 | -
NAt3pp: Sodium transport out via proton antiport (cytoplasm to periplasm) | Sodium [cytosol] + H+ [periplasm] -> H+ [cytosol] + Sodium [periplasm] | several | - | WP_036816321.1 or WP_036824796.1 or WP_036825168.1 or WP_036828932.1 | -
NH4tpp: Ammonia reversible transport (periplasm) | Ammonium [periplasm] <-> Ammonium [cytosol] | several | - | none (spontaneous) | -
NI2abcpp: Nickle (Ni+2) ABC transporter (periplasm) | ATP [cytosol] + H2O [cytosol] + Nickel [cytosol] -> ADP [cytosol] + H+ [cytosol] + Phosphate [cytosol] + Nickel [periplasm] | several | 3.6.3.24 | WP_036816472.1 | -
NI2t3pp: Nickle (Ni+2) transport out via proton antiport (periplasm) | Nickel [cytosol] + H+ [periplasm] -> H+ [cytosol] + Nickel [periplasm] | several | - | WP_036817601.1 | -
NOtpp: NO transport (diffusion) | Nitric oxide [periplasm] <-> Nitric oxide [cytosol] | several | - | none (spontaneous) | -
O2tpp: O2 transport via diffusion (periplasm) | O2 [periplasm] <-> O2 [cytosol] | several | - | none (spontaneous) | -
PIuabcpp: Phosphate transport via ABC system (uptake, periplasm) | ATP [cytosol] + H2O [cytosol] + Phosphate [periplasm] -> ADP [cytosol] + H+ [cytosol] + 2 Phosphate [cytosol] | several | 3.6.3.27 | WP_036819267.1 and WP_036825549.1 and WP_036825552.1 and WP_051902744.1 | -
SALCHS4FEabcpp: Salmochelin S4 Fe III transport via ABC system periplasm | ATP [cytosol] + H2O [cytosol] + Salmochelin-S4-Fe-III [periplasm] -> ADP [cytosol] + H+ [cytosol] + Phosphate [cytosol] + Salmochelin-S4-Fe-III [cytosol] | several | - | - | -
SALCHS4FER3: Salmochelin S4 Fe III reduction Fe III unloading | Reduced riboflavin + 2 Salmochelin-S4-Fe-III -> 2 Fe2+ + 2 H+ + Riboflavin + 2 Salmochelin-S4 | cytosol | - | - | -
SALCHS4tex: Salmochelin S4 transport secretion periplasm | H+ [periplasm] + Salmochelin-S4 [periplasm] -> H+ [cytosol] + Salmochelin-S4 [extracellular space] | several | - | - | -
SO4t2pp: Sulfate transport in via proton symport (periplasm to cytoplasm) | H+ [periplasm] + Sulfate [periplasm] -> H+ [cytosol] + Sulfate [cytosol] | several | - | WP_081878943.1 | -
SULabcpp: Sulfate transport via ABC system (periplasm) | ATP [cytosol] + H2O [cytosol] + Sulfate [periplasm] -> ADP [cytosol] + H+ [cytosol] + Phosphate [cytosol] + Sulfate [cytosol] | several | 3.6.3.25 | WP_036822440.1 and WP_036822443.1 and WP_036822448.1 | -
ZN2abcpp: Zinc (Zn+2) ABC transporter, efflux (periplasm) | ATP [cytosol] + H2O [cytosol] + Zinc [cytosol] -> ADP [cytosol] + H+ [cytosol] + Phosphate [cytosol] + Zinc [periplasm] | several | 3.6.3.5 | WP_036816472.1 | -
ZN2t3pp: Zinc (Zn+2) transport out via proton antiport (periplasm) | Zinc [cytosol] + H+ [periplasm] -> H+ [cytosol] + Zinc [periplasm] | several | - | WP_036817601.1 | -
CD2abcpp: Cadmium (Cd+2) ABC transporter (periplasm) | ATP [cytosol] + Cadmium [cytosol] + H2O [cytosol] -> ADP [cytosol] + H+ [cytosol] + Phosphate [cytosol] + Cadmium [periplasm] | several | 3.6.3.46 | WP_036816472.1 | -
CD2tpp: Cadmium (+2) transport in via permease (no H+) | Cadmium [periplasm] -> Cadmium [cytosol] | several | - | - | -
CD2t3pp: Cadmium (Cd+2) transport out via proton antiport (periplasm) | Cadmium [cytosol] + H+ [periplasm] -> H+ [cytosol] + Cadmium [periplasm] | several | - | WP_036817601.1 | -
Kt2pp: Potassium transport in via proton symport (periplasm) | H+ [periplasm] + Potassium [periplasm] -> H+ [cytosol] + Potassium [cytosol] | several | - | WP_036822822.1 or (WP_036822822.1 and WP_036823775.1) or (WP_036822822.1 and WP_036829262.1) or (WP_036822822.1 and WP_036823775.1 and WP_036829262.1) | -
Kt3pp: Potassium transport out via proton antiport (periplasm) | Potassium [cytosol] + H+ [periplasm] -> H+ [cytosol] + Potassium [periplasm] | several | - | WP_036819050.1 or WP_036819337.1 or WP_036825168.1 or WP_036828932.1 | -
MN2t3pp: Manganese (Mn+2) transport out via proton antiport (periplasm) | Mn2+ [cytosol] + H+ [periplasm] -> H+ [cytosol] + Mn2+ [periplasm] | several | - | WP_036817601.1 | -
MN2tpp: Manganese transport in via permease (no H+) | Mn2+ [periplasm] -> Mn2+ [cytosol] | several | - | - | -

Genes: WP_036826836.1, WP_036820238.1, WP_036816472.1, WP_036817601.1, WP_036831656.1, WP_036817736.1, WP_036828980.1, WP_036830925.1, WP_051902434.1, WP_036818129.1, WP_036824478.1, WP_036824481.1, WP_051902153.1, WP_081878990.1, WP_036822822.1, WP_036823775.1, WP_036829262.1, WP_036819050.1, WP_036819337.1, WP_036825168.1, WP_036828932.1, WP_036823981.1, WP_036822440.1, WP_036822443.1, WP_036822448.1, WP_036824191.1, WP_036821179.1, WP_036816321.1, WP_036824796.1, WP_036819267.1, WP_036825549.1, WP_036825552.1, WP_051902744.1, WP_081878943.1